Amino acid metabolism > biosynthesis > serine family > non-photorespiratory serine
Brassica oleracea, MapMan bin assignment (PLAZA 5.0)

Identifier: 4.1.4.1
Parent bin: Amino acid metabolism > biosynthesis > serine family
Child terms with annotated genes: Amino acid metabolism > biosynthesis > serine family > non-photorespiratory serine > phosphoglycerate dehydrogenase (5); Amino acid metabolism > biosynthesis > serine family > non-photorespiratory serine > phosphoserine aminotransferase (2); Amino acid metabolism > biosynthesis > serine family > non-photorespiratory serine > phosphoserine phosphatase (2)

Amino acid metabolism > biosynthesis > serine family > non-photorespiratory serine > phosphoglycerate dehydrogenase (5):
BolC3t20883H, BolC7t46469H, BolC1t00446H, BolC8t49450H, BolC3t17327H

Amino acid metabolism > biosynthesis > serine family > non-photorespiratory serine > phosphoserine aminotransferase (2):
BolC3t20334H, BolC9t54238H

Amino acid metabolism > biosynthesis > serine family > non-photorespiratory serine > phosphoserine phosphatase (2):
BolC5t30393H BolC8t49507H
